MapMan bin: Cell wall organisation > pectin > modification and degradation > polygalacturonase activities > polygalacturonase (QRT3)
Species: Glycine max
Database: MapMan bin assignment (PLAZA 5.0)
Identifier: 21.3.5.1.2
Parent bin: Cell wall organisation > pectin > modification and degradation > polygalacturonase activities

Genes assigned to this bin (7):
LOC100804107, Glyma.15G157000, LOC100802482, LOC100798726, LOC100775817, LOC100800278, LOC100779820
